Transport, periplasmatic in Klebsiella michiganensis 10 5242 (part 2 of 2)
Subsystem of AGORA2 Klebsiella michiganensis 10 5242, a genome-scale metabolic model of Klebsiella michiganensis 10 5242, version 2.01. It holds 395 reactions.
Reactions are grouped by the subsystem they have in other AGORA2 strains.

196. Glycyl-L-glutamate diffusion extracellular to periplasm
   Glycyl-L-glutamate [extracellular] <=> Glycyl-L-glutamate [periplasm]

197. Glycyl-L-glutamate transport via ABC system, periplasmatic
   ATP [cytoplasm] + Glycyl-L-glutamate [periplasm] + H2O [cytoplasm] => ADP [cytoplasm] + Glycyl-L-glutamate [cytoplasm] + H+ [cytoplasm] + phosphate [cytoplasm]

198. Glycylleucine diffusion extracellular to periplasm
   Glycylleucine [extracellular] <=> Glycylleucine [periplasm]

199. Transport of Glycylleucine by the Apical Pept1 Amino Acid Transporters, periplasmatic
   Glycylleucine [periplasm] + H+ [periplasm] => Glycylleucine [cytoplasm] + H+ [cytoplasm]

200. Glycyl-L-methionine diffusion extracellular to periplasm
   Glycyl-L-methionine [extracellular] <=> Glycyl-L-methionine [periplasm]

201. Glycyl-L-methionine transport via ABC system, periplasmatic
   ATP [cytoplasm] + Glycyl-L-methionine [periplasm] + H2O [cytoplasm] => ADP [cytoplasm] + Glycyl-L-methionine [cytoplasm] + H+ [cytoplasm] + phosphate [cytoplasm]

202. Glycylphenylalanine diffusion extracellular to periplasm
   Glycylphenylalanine [extracellular] <=> Glycylphenylalanine [periplasm]

203. Glycyl-L-phenylalanine transport via ABC system, periplasmatic
   ATP [cytoplasm] + Glycylphenylalanine [periplasm] + H2O [cytoplasm] => ADP [cytoplasm] + Glycylphenylalanine [cytoplasm] + H+ [cytoplasm] + phosphate [cytoplasm]

204. Glycylproline diffusion extracellular to periplasm
   Glycylproline [extracellular] <=> Glycylproline [periplasm]

205. Glycyl-L-proline transport via ABC system, periplasmatic
   ATP [cytoplasm] + Glycylproline [periplasm] + H2O [cytoplasm] => ADP [cytoplasm] + Glycylproline [cytoplasm] + H+ [cytoplasm] + phosphate [cytoplasm]

206. Glycyl-L-tyrosine diffusion extracellular to periplasm
   Glycyl-L-tyrosine [extracellular] <=> Glycyl-L-tyrosine [periplasm]

207. Glycyl-L-tyrosine transport via ABC system, periplasmatic
   ATP [cytoplasm] + Glycyl-L-tyrosine [periplasm] + H2O [cytoplasm] => ADP [cytoplasm] + Glycyl-L-tyrosine [cytoplasm] + H+ [cytoplasm] + phosphate [cytoplasm]

208. Glycine diffusion extracellular to periplasm
   Glycine [extracellular] <=> Glycine [periplasm]

209. Glycine Reversible Transport via Proton Symport, periplasmatic
   Glycine [periplasm] + H+ [periplasm] <=> Glycine [cytoplasm] + H+ [cytoplasm]

210. Guanosine diffusion extracellular to periplasm
   Guanosine [extracellular] <=> Guanosine [periplasm]

211. Guanosine Transport in via Proton Symport Reversible, periplasmatic
   Guanosine [periplasm] + H+ [periplasm] <=> Guanosine [cytoplasm] + H+ [cytoplasm]

212. Water diffusion extracellular to periplasm
   H2O [extracellular] <=> H2O [periplasm]

213. H2O Transport via Diffusion, periplasmatic
   H2O [periplasm] <=> H2O [cytoplasm]

214. Hexadecanoate (n-C16:0) diffusion extracellular to periplasm
   Hexadecanoate (n-C16:0) [extracellular] <=> Hexadecanoate (n-C16:0) [periplasm]

215. Hexadecanoate transport via proton symport, periplasmatic
   H+ [periplasm] + Hexadecanoate (n-C16:0) [periplasm] => H+ [cytoplasm] + Hexadecanoate (n-C16:0) [cytoplasm]

216. hexanesulfonate diffusion extracellular to periplasm
   hexanesulfonate [extracellular] <=> hexanesulfonate [periplasm]

217. hexanesulfonate transport via ABC system, periplasmatic
   ATP [cytoplasm] + H2O [cytoplasm] + hexanesulfonate [periplasm] => ADP [cytoplasm] + H+ [cytoplasm] + hexanesulfonate [cytoplasm] + phosphate [cytoplasm]

218. Mercury (Hg+2) ABC transporter, periplasmatic
   ATP [cytoplasm] + H2O [cytoplasm] + Hg2+ [cytoplasm] => ADP [cytoplasm] + H+ [cytoplasm] + Hg2+ [periplasm] + phosphate [cytoplasm]

219. Hg2+ diffusion extracellular to periplasm
   Hg2+ [extracellular] <=> Hg2+ [periplasm]

220. L-histidine diffusion extracellular to periplasm
   L-histidine [extracellular] <=> L-histidine [periplasm]

221. L-histidine transport via ABC system, periplasmatic, EC 3.6.3.21
   ATP [cytoplasm] + H2O [cytoplasm] + L-histidine [periplasm] => ADP [cytoplasm] + H+ [cytoplasm] + L-histidine [cytoplasm] + phosphate [cytoplasm]

222. Hypoxanthine diffusion extracellular to periplasm
   Hypoxanthine [extracellular] <=> Hypoxanthine [periplasm]

223. Hypoxanthine transport irreversible, periplasmatic
   Hypoxanthine [periplasm] => Hypoxanthine [cytoplasm]

224. proton diffusion extracellular to periplasm
   H+ [extracellular] <=> H+ [periplasm]

225. L-isoleucine diffusion extracellular to periplasm
   L-isoleucine [extracellular] <=> L-isoleucine [periplasm]

226. L-isoleucine transport via ABC system, periplasmatic
   ATP [cytoplasm] + H2O [cytoplasm] + L-isoleucine [periplasm] => ADP [cytoplasm] + H+ [cytoplasm] + L-isoleucine [cytoplasm] + phosphate [cytoplasm]

227. L-isoleucine reversible transport via proton symport, periplasmatic
   H+ [periplasm] + L-isoleucine [periplasm] <=> H+ [cytoplasm] + L-isoleucine [cytoplasm]

228. Indole diffusion extracellular to periplasm
   Indole [extracellular] <=> Indole [periplasm]

229. Indole transport via proton symport, reversible, periplasmatic
   H+ [periplasm] + Indole [periplasm] <=> H+ [cytoplasm] + Indole [cytoplasm]

230. myo-inositol diffusion extracellular to periplasm
   myo-inositol [extracellular] <=> myo-inositol [periplasm]

231. Transport of Inositol via Proton Symport, periplasmatic
   H+ [periplasm] + myo-inositol [periplasm] <=> H+ [cytoplasm] + myo-inositol [cytoplasm]

232. Inosine diffusion extracellular to periplasm
   Inosine [extracellular] <=> Inosine [periplasm]

233. Inosine Transport in via Proton Symport, Reversible, periplasmatic
   H+ [periplasm] + Inosine [periplasm] <=> H+ [cytoplasm] + Inosine [cytoplasm]

234. Isethionic acid diffusion extracellular to periplasm
   Isethionic acid [extracellular] <=> Isethionic acid [periplasm]

235. isethionate transport via ABC system, periplasmatic
   ATP [cytoplasm] + H2O [cytoplasm] + Isethionic acid [periplasm] => ADP [cytoplasm] + H+ [cytoplasm] + Isethionic acid [cytoplasm] + phosphate [cytoplasm]

236. potassium diffusion extracellular to periplasm
   potassium [extracellular] <=> potassium [periplasm]

237. potassium transport via uniport reversible (facilitated diffusion), periplasmatic
   potassium [periplasm] <=> potassium [cytoplasm]

238. potassium proton antiporter irreversible, periplasmatic
   H+ [periplasm] + potassium [cytoplasm] => H+ [cytoplasm] + potassium [periplasm]

239. D-lactate diffusion extracellular to periplasm
   D-lactate [extracellular] <=> D-lactate [periplasm]

240. D-Lactate Transport via Proton Symport, periplasmatic
   H+ [periplasm] + D-lactate [periplasm] <=> H+ [cytoplasm] + D-lactate [cytoplasm]

241. L-lactate diffusion extracellular to periplasm
   L-lactate [extracellular] <=> L-lactate [periplasm]

242. L-Lactate Reversible Transport via Proton Symport, periplasmatic
   H+ [periplasm] + L-lactate [periplasm] <=> H+ [cytoplasm] + L-lactate [cytoplasm]

243. Lactose diffusion extracellular to periplasm
   Lactose [extracellular] <=> Lactose [periplasm]

244. lactose transport via ABC system (import), periplasmatic
   ATP [cytoplasm] + H2O [cytoplasm] + Lactose [periplasm] => ADP [cytoplasm] + H+ [cytoplasm] + Lactose [cytoplasm] + phosphate [cytoplasm]

245. Lactose transport via proton symport, periplasmatic
   H+ [periplasm] + Lactose [periplasm] <=> H+ [cytoplasm] + Lactose [cytoplasm]

246. L-cysteate(1-) diffusion extracellular to periplasm
   L-cysteate(1-) [extracellular] <=> L-cysteate(1-) [periplasm]

247. L-cysteate transport via ABC system, periplasmatic
   L-cysteate(1-) [periplasm] + ATP [cytoplasm] + H2O [cytoplasm] => L-cysteate(1-) [cytoplasm] + ADP [cytoplasm] + H+ [cytoplasm] + phosphate [cytoplasm]

248. L-leucine diffusion extracellular to periplasm
   L-leucine [extracellular] <=> L-leucine [periplasm]

249. L-leucine transport via ABC system, periplasmatic
   ATP [cytoplasm] + H2O [cytoplasm] + L-leucine [periplasm] => ADP [cytoplasm] + H+ [cytoplasm] + L-leucine [cytoplasm] + phosphate [cytoplasm]

250. L-leucine reversible transport via proton symport, periplasmatic
   H+ [periplasm] + L-leucine [periplasm] <=> H+ [cytoplasm] + L-leucine [cytoplasm]

251. Maltohexaose diffusion extracellular to periplasm
   Maltohexaose [extracellular] <=> Maltohexaose [periplasm]

252. maltohexaose transport via ABC system, periplasmatic
   ATP [cytoplasm] + H2O [cytoplasm] + Maltohexaose [periplasm] => ADP [cytoplasm] + H+ [cytoplasm] + Maltohexaose [cytoplasm] + phosphate [cytoplasm]

253. maltotriose diffusion extracellular to periplasm
   maltotriose [extracellular] <=> maltotriose [periplasm]

254. Maltotriose transport via ABC system, periplasmatic, EC 3.6.3
   ATP [cytoplasm] + H2O [cytoplasm] + maltotriose [periplasm] => ADP [cytoplasm] + H+ [cytoplasm] + maltotriose [cytoplasm] + phosphate [cytoplasm]

255. Maltose diffusion extracellular to periplasm
   Maltose [extracellular] <=> Maltose [periplasm]

256. maltose transport via ABC system, periplasmatic, EC 3.6.3.19
   ATP [cytoplasm] + H2O [cytoplasm] + Maltose [periplasm] => ADP [cytoplasm] + H+ [cytoplasm] + Maltose [cytoplasm] + phosphate [cytoplasm]

257. maltose transport via PEP:Pyr PTS, periplasmatic
   Maltose [periplasm] + Phosphoenolpyruvate [cytoplasm] => Maltose 6-phosphate [cytoplasm] + Pyruvate [cytoplasm]

258. (S)-malate(2-) diffusion extracellular to periplasm
   L-malate [extracellular] <=> L-malate [periplasm]

259. na1[c]/malate symporter, periplasmatic
   L-malate [periplasm] + Sodium [periplasm] <=> L-malate [cytoplasm] + Sodium [cytoplasm]

260. L-malate reversible transport via proton symport, periplasmatic
   H+ [periplasm] + L-malate [periplasm] <=> H+ [cytoplasm] + L-malate [cytoplasm]

261. Malate transport via proton symport (2 H), periplasmatic
   2 H+ [periplasm] + L-malate [periplasm] => 2 H+ [cytoplasm] + L-malate [cytoplasm]

262. D-Mannose 6-phosphate diffusion extracellular to periplasm
   D-Mannose 6-phosphate [extracellular] <=> D-Mannose 6-phosphate [periplasm]

263. Mannose-6-phosphate transport via phosphate antiport, periplasmatic
   D-Mannose 6-phosphate [periplasm] + 2 phosphate [cytoplasm] => D-Mannose 6-phosphate [cytoplasm] + 2 phosphate [periplasm]

264. mannotriose (beta-1,4) diffusion extracellular to periplasm
   mannotriose (beta-1,4) [extracellular] <=> mannotriose (beta-1,4) [periplasm]

265. mannotriose transport via ABC transporter, periplasmatic
   ATP [cytoplasm] + H2O [cytoplasm] + mannotriose (beta-1,4) [periplasm] => ADP [cytoplasm] + H+ [cytoplasm] + mannotriose (beta-1,4) [cytoplasm] + phosphate [cytoplasm]

266. D-Mannose diffusion extracellular to periplasm
   D-Mannose [extracellular] <=> D-Mannose [periplasm]

267. D-mannose transport via PEP:Pyr PTS, periplasmatic
   D-Mannose [periplasm] + Phosphoenolpyruvate [cytoplasm] => D-Mannose 6-phosphate [cytoplasm] + Pyruvate [cytoplasm]

268. Melibiose diffusion extracellular to periplasm
   Melibiose [extracellular] <=> Melibiose [periplasm]

269. melibiose transport via ABC system (import), periplasmatic
   ATP [cytoplasm] + H2O [cytoplasm] + Melibiose [periplasm] => ADP [cytoplasm] + H+ [cytoplasm] + Melibiose [cytoplasm] + phosphate [cytoplasm]

270. L-methionyl-L-alanine diffusion extracellular to periplasm
   L-methionyl-L-alanine [extracellular] <=> L-methionyl-L-alanine [periplasm]

271. L-methionyl-L-alanine transport via ABC system, periplasmatic
   ATP [cytoplasm] + H2O [cytoplasm] + L-methionyl-L-alanine [periplasm] => ADP [cytoplasm] + H+ [cytoplasm] + L-methionyl-L-alanine [cytoplasm] + phosphate [cytoplasm]

272. L-methionine-R-sulfoxide diffusion extracellular to periplasm
   L-methionine-R-sulfoxide [extracellular] <=> L-methionine-R-sulfoxide [periplasm]

273. L-methionine R-oxide transport via ABC system, periplasmatic
   ATP [cytoplasm] + H2O [cytoplasm] + L-methionine-R-sulfoxide [periplasm] => ADP [cytoplasm] + H+ [cytoplasm] + L-methionine-R-sulfoxide [cytoplasm] + phosphate [cytoplasm]

274. L-Methionine Sulfoxide diffusion extracellular to periplasm
   L-Methionine Sulfoxide [extracellular] <=> L-Methionine Sulfoxide [periplasm]

275. L-methionine S-oxide transport via ABC system, periplasmatic
   ATP [cytoplasm] + H2O [cytoplasm] + L-Methionine Sulfoxide [periplasm] => ADP [cytoplasm] + H+ [cytoplasm] + L-Methionine Sulfoxide [cytoplasm] + phosphate [cytoplasm]

276. D-Methionine diffusion extracellular to periplasm
   D-Methionine [extracellular] <=> D-Methionine [periplasm]

277. D-methionine transport via ABC system, periplasmatic
   ATP [cytoplasm] + H2O [cytoplasm] + D-Methionine [periplasm] => ADP [cytoplasm] + H+ [cytoplasm] + D-Methionine [cytoplasm] + phosphate [cytoplasm]

278. L-methionine diffusion extracellular to periplasm
   L-methionine [extracellular] <=> L-methionine [periplasm]

279. L-methionine transport via ABC system, periplasmatic
   ATP [cytoplasm] + H2O [cytoplasm] + L-methionine [periplasm] => ADP [cytoplasm] + H+ [cytoplasm] + L-methionine [cytoplasm] + phosphate [cytoplasm]

280. magnesium diffusion extracellular to periplasm
   magnesium [extracellular] <=> magnesium [periplasm]

281. magnesium transport via ABC system, periplasmatic
   ATP [cytoplasm] + H2O [cytoplasm] + magnesium [periplasm] => ADP [cytoplasm] + H+ [cytoplasm] + magnesium [cytoplasm] + phosphate [cytoplasm]

282. magnesium transport in/out via permease (no H+), periplasmatic
   magnesium [cytoplasm] <=> magnesium [periplasm]

283. Mn2+ diffusion extracellular to periplasm
   Mn2+ [extracellular] <=> Mn2+ [periplasm]

284. manganese transport via ABC system, periplasmatic
   ATP [cytoplasm] + H2O [cytoplasm] + Mn2+ [periplasm] => ADP [cytoplasm] + H+ [cytoplasm] + Mn2+ [cytoplasm] + phosphate [cytoplasm]

285. manganese transport in via proton symport, periplasmatic
   H+ [periplasm] + Mn2+ [periplasm] => H+ [cytoplasm] + Mn2+ [cytoplasm]

286. D-Mannitol diffusion extracellular to periplasm
   D-Mannitol [extracellular] <=> D-Mannitol [periplasm]

287. mannitol transport via PEP:Pyr PTS, periplasmatic
   D-Mannitol [periplasm] + Phosphoenolpyruvate [cytoplasm] => D-Mannitol 1-phosphate [cytoplasm] + Pyruvate [cytoplasm]

288. 3-(n-Morpholino)Propanesulfonic Acid diffusion extracellular to periplasm
   3-(n-Morpholino)Propanesulfonic Acid [extracellular] <=> 3-(n-Morpholino)Propanesulfonic Acid [periplasm]

289. MOPS transport via ABC system, periplasmatic
   ATP [cytoplasm] + H2O [cytoplasm] + 3-(n-Morpholino)Propanesulfonic Acid [periplasm] => ADP [cytoplasm] + H+ [cytoplasm] + 3-(n-Morpholino)Propanesulfonic Acid [cytoplasm] + phosphate [cytoplasm]

290. methanesulfonate diffusion extracellular to periplasm
   methanesulfonate [extracellular] <=> methanesulfonate [periplasm]

291. methanesulfonate transport via ABC system (periplasm), periplasmatic
   ATP [cytoplasm] + H2O [cytoplasm] + methanesulfonate [periplasm] => ADP [cytoplasm] + H+ [cytoplasm] + methanesulfonate [cytoplasm] + phosphate [cytoplasm]

292. Sodium diffusion extracellular to periplasm
   Sodium [extracellular] <=> Sodium [periplasm]

293. sodium transport out via proton antiport, periplasmatic
   H+ [periplasm] + Sodium [cytoplasm] => H+ [cytoplasm] + Sodium [periplasm]

294. Transport of Ammonium ion, periplasmatic
   Ammonium [periplasm] <=> Ammonium [cytoplasm]

295. Ammonium diffusion extracellular to periplasm
   Ammonium [extracellular] <=> Ammonium [periplasm]

296. nickel diffusion extracellular to periplasm
   nickel [extracellular] <=> nickel [periplasm]

297. nickel transport via ABC system, periplasmatic
   ATP [cytoplasm] + H2O [cytoplasm] + nickel [periplasm] => ADP [cytoplasm] + H+ [cytoplasm] + nickel [cytoplasm] + phosphate [cytoplasm]

298. NMN diffusion extracellular to periplasm
   NMN [extracellular] <=> NMN [periplasm]

299. NMN permease, periplasmatic
   NMN [periplasm] => NMN [cytoplasm]

300. Nitrite diffusion extracellular to periplasm
   Nitrite [extracellular] <=> Nitrite [periplasm]

301. nitrite transport in via proton symport, reversible, periplasmatic
   H+ [periplasm] + Nitrite [periplasm] <=> H+ [cytoplasm] + Nitrite [cytoplasm]

302. Nitrate diffusion extracellular to periplasm
   Nitrate [extracellular] <=> Nitrate [periplasm]

303. nitrate transport via ABC system, periplasmatic, EC 3.6.3.26
   ATP [cytoplasm] + H2O [cytoplasm] + Nitrate [periplasm] => ADP [cytoplasm] + H+ [cytoplasm] + Nitrate [cytoplasm] + phosphate [cytoplasm]

304. nitrate transport in via proton symport, periplasmatic
   H+ [periplasm] + Nitrate [periplasm] => H+ [cytoplasm] + Nitrate [cytoplasm]

305. O2 transport in via diffusion, periplasmatic
   O2 [periplasm] => O2 [cytoplasm]

306. O2 diffusion extracellular to periplasm
   O2 [extracellular] <=> O2 [periplasm]

307. octadecanoate (n-C18:0) diffusion extracellular to periplasm
   octadecanoate (n-C18:0) [extracellular] <=> octadecanoate (n-C18:0) [periplasm]

308. Octadecanoate transport via proton symport, periplasmatic
   H+ [periplasm] + octadecanoate (n-C18:0) [periplasm] => H+ [cytoplasm] + octadecanoate (n-C18:0) [cytoplasm]

309. Oxalate secretion by diffusion, periplasmatic
   oxalate(2-) [cytoplasm] => oxalate(2-) [periplasm]

310. oxalate(2-) diffusion extracellular to periplasm
   oxalate(2-) [extracellular] <=> oxalate(2-) [periplasm]

311. Lead diffusion extracellular to periplasm
   Lead [extracellular] <=> Lead [periplasm]

312. Lead (Pb+2) ABC transporter, periplasmatic
   ATP [cytoplasm] + H2O [cytoplasm] + Lead [cytoplasm] => ADP [cytoplasm] + H+ [cytoplasm] + Lead [periplasm] + phosphate [cytoplasm]

313. Protoheme diffusion extracellular to periplasm
   Protoheme [extracellular] <=> Protoheme [periplasm]

314. Heme transport via ABC system, periplasmatic
   ATP [cytoplasm] + H2O [cytoplasm] + Protoheme [periplasm] => ADP [cytoplasm] + H+ [cytoplasm] + Protoheme [cytoplasm] + phosphate [cytoplasm]

315. L-phenylalanine diffusion extracellular to periplasm
   L-phenylalanine [extracellular] <=> L-phenylalanine [periplasm]

316. L-phenylalanine reversible transport via proton symport, periplasmatic
   H+ [periplasm] + L-phenylalanine [periplasm] <=> H+ [cytoplasm] + L-phenylalanine [cytoplasm]

317. phosphate transport via ABC system, periplasmatic
   ATP [cytoplasm] + H2O [cytoplasm] + phosphate [periplasm] => ADP [cytoplasm] + H+ [cytoplasm] + 2 phosphate [cytoplasm]

318. PIt6b irreversible, periplasmatic
   H+ [periplasm] + phosphate [periplasm] => H+ [cytoplasm] + phosphate [cytoplasm]

319. PIt7ir, periplasmatic
   3 Sodium [periplasm] + phosphate [periplasm] => 3 Sodium [cytoplasm] + phosphate [cytoplasm]

320. hydrogenphosphate diffusion extracellular to periplasm
   phosphate [extracellular] <=> phosphate [periplasm]

321. (R)-Pantothenate diffusion extracellular to periplasm
   (R)-Pantothenate [extracellular] <=> (R)-Pantothenate [periplasm]

322. Pantothenate sodium symporter, periplasmatic
   Sodium [periplasm] + (R)-Pantothenate [periplasm] => Sodium [cytoplasm] + (R)-Pantothenate [cytoplasm]

323. Diphosphate export via proton symport, periplasmatic
   H+ [cytoplasm] + Diphosphate [cytoplasm] => H+ [periplasm] + Diphosphate [periplasm]

324. Diphosphate diffusion extracellular to periplasm
   Diphosphate [extracellular] <=> Diphosphate [periplasm]

325. Phenylpropanoate diffusion extracellular to periplasm
   Phenylpropanoate [extracellular] <=> Phenylpropanoate [periplasm]

326. 3-phenylpropionate transport via proton symport, reversible, periplasmatic
   H+ [periplasm] + Phenylpropanoate [periplasm] <=> H+ [cytoplasm] + Phenylpropanoate [cytoplasm]

327. L-proline diffusion extracellular to periplasm
   L-proline [extracellular] <=> L-proline [periplasm]

328. Transport of Proline via Pat4, periplasmatic
   L-proline [periplasm] <=> L-proline [cytoplasm]

329. L-proline transport via ABC system, periplasmatic
   ATP [cytoplasm] + H2O [cytoplasm] + L-proline [periplasm] => ADP [cytoplasm] + H+ [cytoplasm] + phosphate [cytoplasm] + L-proline [cytoplasm]

330. L proline transport in via proton symport, periplasmatic
   H+ [periplasm] + L-proline [periplasm] => H+ [cytoplasm] + L-proline [cytoplasm]

331. Na+/Proline-L Symporter, periplasmatic
   Sodium [periplasm] + L-proline [periplasm] => Sodium [cytoplasm] + L-proline [cytoplasm]

332. Putrescine diffusion extracellular to periplasm
   Putrescine [extracellular] <=> Putrescine [periplasm]

333. Putrescine-ABC transport, periplasmatic, EC 3.6.3.31
   ATP [cytoplasm] + H2O [cytoplasm] + Putrescine [periplasm] => ADP [cytoplasm] + H+ [cytoplasm] + phosphate [cytoplasm] + Putrescine [cytoplasm]

334. D-ribose diffusion extracellular to periplasm
   D-ribose [extracellular] <=> D-ribose [periplasm]

335. D-ribose transport via ABC system, periplasmatic, EC 3.6.3.17
   ATP [cytoplasm] + H2O [cytoplasm] + D-ribose [periplasm] => ADP [cytoplasm] + H+ [cytoplasm] + phosphate [cytoplasm] + D-ribose [cytoplasm]

336. D-ribose transport out via ABC system, periplasmatic
   ATP [cytoplasm] + H2O [cytoplasm] + D-ribose [cytoplasm] => ADP [cytoplasm] + H+ [cytoplasm] + phosphate [cytoplasm] + D-ribose [periplasm]

337. L-Rhamnose diffusion extracellular to periplasm
   L-Rhamnose [extracellular] <=> L-Rhamnose [periplasm]

338. L-rhamnose transport via proton symport, periplasmatic
   H+ [periplasm] + L-Rhamnose [periplasm] <=> H+ [cytoplasm] + L-Rhamnose [cytoplasm]

339. Salicin diffusion extracellular to periplasm
   Salicin [extracellular] <=> Salicin [periplasm]

340. salicin transport via PEP:Pyr PTS, periplasmatic
   Phosphoenolpyruvate [cytoplasm] + Salicin [periplasm] => Pyruvate [cytoplasm] + Salicin 6-phosphate [cytoplasm]

341. D-glucitol diffusion extracellular to periplasm
   D-glucitol [extracellular] <=> D-glucitol [periplasm]

342. D sorbitol transport via PEPPyr PTS, periplasmatic
   Phosphoenolpyruvate [cytoplasm] + D-glucitol [periplasm] => Pyruvate [cytoplasm] + D-Sorbitol 6-phosphate [cytoplasm]

343. D sorbitol transport in via proton symport, periplasmatic
   H+ [periplasm] + D-glucitol [periplasm] <=> H+ [cytoplasm] + D-glucitol [cytoplasm]

344. D-serine diffusion extracellular to periplasm
   D-serine [extracellular] <=> D-serine [periplasm]

345. d_Serine transport via proton symport, periplasmatic
   H+ [periplasm] + D-serine [periplasm] <=> H+ [cytoplasm] + D-serine [cytoplasm]

346. L-serine diffusion extracellular to periplasm
   L-serine [extracellular] <=> L-serine [periplasm]

347. L-serine reversible transport via proton symport, periplasmatic
   H+ [periplasm] + L-serine [periplasm] <=> H+ [cytoplasm] + L-serine [cytoplasm]

348. Siroheme diffusion extracellular to periplasm
   Siroheme [extracellular] <=> Siroheme [periplasm]

349. Siroheme transport via ABC system, periplasmatic
   ATP [cytoplasm] + H2O [cytoplasm] + Siroheme [periplasm] => ADP [cytoplasm] + H+ [cytoplasm] + phosphate [cytoplasm] + Siroheme [cytoplasm]

350. sulfate diffusion extracellular to periplasm
   sulfate [extracellular] <=> sulfate [periplasm]

351. sulfate transport in via proton symport, periplasmatic
   H+ [periplasm] + sulfate [periplasm] <=> H+ [cytoplasm] + sulfate [cytoplasm]

352. sulfate transport via ABC system, periplasmatic, EC 3.6.3.25
   ATP [cytoplasm] + H2O [cytoplasm] + sulfate [periplasm] => ADP [cytoplasm] + H+ [cytoplasm] + phosphate [cytoplasm] + sulfate [cytoplasm]

353. Spermidine diffusion extracellular to periplasm
   Spermidine [extracellular] <=> Spermidine [periplasm]

354. spermidine transport via ABC system, periplasmatic, EC 3.6.3.31
   ATP [cytoplasm] + H2O [cytoplasm] + Spermidine [periplasm] => ADP [cytoplasm] + H+ [cytoplasm] + phosphate [cytoplasm] + Spermidine [cytoplasm]

355. Succinate diffusion extracellular to periplasm
   Succinate [extracellular] <=> Succinate [periplasm]

356. succinate transport via proton symport (2 H), periplasmatic
   2 H+ [periplasm] + Succinate [periplasm] => 2 H+ [cytoplasm] + Succinate [cytoplasm]

357. succinate transport via proton symport, periplasmatic
   H+ [periplasm] + Succinate [periplasm] <=> H+ [cytoplasm] + Succinate [cytoplasm]

358. Succintate transport via proton symport (3 H), periplasmatic
   3 H+ [periplasm] + Succinate [periplasm] => 3 H+ [cytoplasm] + Succinate [cytoplasm]

359. Sucrose diffusion extracellular to periplasm
   Sucrose [extracellular] <=> Sucrose [periplasm]

360. sucrose transport via PEP:Pyr PTS, periplasmatic
   Phosphoenolpyruvate [cytoplasm] + Sucrose [periplasm] => Pyruvate [cytoplasm] + Sucrose 6-phosphate [cytoplasm]

361. sulfoacetate diffusion extracellular to periplasm
   sulfoacetate [extracellular] <=> sulfoacetate [periplasm]

362. sulfoacetate transport via ABC system, periplasmatic
   ATP [cytoplasm] + H2O [cytoplasm] + sulfoacetate [periplasm] => ADP [cytoplasm] + H+ [cytoplasm] + phosphate [cytoplasm] + sulfoacetate [cytoplasm]

363. Taurine diffusion extracellular to periplasm
   Taurine [extracellular] <=> Taurine [periplasm]

364. taurine transport via ABC system, periplasmatic, EC 3.6.3.36
   ATP [cytoplasm] + H2O [cytoplasm] + Taurine [periplasm] => ADP [cytoplasm] + H+ [cytoplasm] + phosphate [cytoplasm] + Taurine [cytoplasm]

365. Thiamin diffusion extracellular to periplasm
   Thiamin [extracellular] <=> Thiamin [periplasm]

366. thiamine transport via ABC system, periplasmatic
   ATP [cytoplasm] + H2O [cytoplasm] + Thiamin [periplasm] => ADP [cytoplasm] + H+ [cytoplasm] + phosphate [cytoplasm] + Thiamin [cytoplasm]

367. Thiamine Transport in via Proton Antiport, periplasmatic
   H+ [cytoplasm] + Thiamin [periplasm] <=> H+ [periplasm] + Thiamin [cytoplasm]

368. Thymidine diffusion extracellular to periplasm
   Thymidine [extracellular] <=> Thymidine [periplasm]

369. Thymidine Transport in via Proton Symport Reversible, periplasmatic
   H+ [periplasm] + Thymidine [periplasm] <=> H+ [cytoplasm] + Thymidine [cytoplasm]

370. Trehalose diffusion extracellular to periplasm
   Trehalose [extracellular] <=> Trehalose [periplasm]

371. trehalose transport via PEP:Pyr PTS, periplasmatic, EC 2.7.1.69
   Phosphoenolpyruvate [cytoplasm] + Trehalose [periplasm] => Pyruvate [cytoplasm] + alpha,alpha-Trehalose 6-phosphate [cytoplasm]

372. L-tryptophan diffusion extracellular to periplasm
   L-tryptophan [extracellular] <=> L-tryptophan [periplasm]

373. L-tryptophan reversible transport via proton symport, periplasmatic
   H+ [periplasm] + L-tryptophan [periplasm] <=> H+ [cytoplasm] + L-tryptophan [cytoplasm]

374. thiosulfate(2-) diffusion extracellular to periplasm
   thiosulfate(2-) [extracellular] <=> thiosulfate(2-) [periplasm]

375. thiosulfate transport via ABC system, periplasmatic, EC 3.6.3.25
   ATP [cytoplasm] + H2O [cytoplasm] + thiosulfate(2-) [periplasm] => ADP [cytoplasm] + H+ [cytoplasm] + phosphate [cytoplasm] + thiosulfate(2-) [cytoplasm]

376. tetradecanoate (n-C14:0) diffusion extracellular to periplasm
   tetradecanoate (n-C14:0) [extracellular] <=> tetradecanoate (n-C14:0) [periplasm]

377. Tetradecanoate transport via proton symport, periplasmatic
   H+ [periplasm] + tetradecanoate (n-C14:0) [periplasm] => H+ [cytoplasm] + tetradecanoate (n-C14:0) [cytoplasm]

378. L-tyrosine diffusion extracellular to periplasm
   L-tyrosine [extracellular] <=> L-tyrosine [periplasm]

379. L-tyrosine reversible transport via proton symport, periplasmatic
   H+ [periplasm] + L-tyrosine [periplasm] <=> H+ [cytoplasm] + L-tyrosine [cytoplasm]

380. uracil diffusion extracellular to periplasm
   uracil [extracellular] <=> uracil [periplasm]

381. uracil transport in via proton symport, periplasmatic
   H+ [periplasm] + uracil [periplasm] => H+ [cytoplasm] + uracil [cytoplasm]

382. Uridine diffusion extracellular to periplasm
   Uridine [extracellular] <=> Uridine [periplasm]

383. Uridine Transport in via Proton Symport Reversible, periplasmatic
   H+ [periplasm] + Uridine [periplasm] <=> H+ [cytoplasm] + Uridine [cytoplasm]

384. L-valine diffusion extracellular to periplasm
   L-valine [extracellular] <=> L-valine [periplasm]

385. L-valine transport via ABC system, periplasmatic
   ATP [cytoplasm] + H2O [cytoplasm] + L-valine [periplasm] => ADP [cytoplasm] + H+ [cytoplasm] + phosphate [cytoplasm] + L-valine [cytoplasm]

386. L-valine reversible transport via proton symport, periplasmatic
   H+ [periplasm] + L-valine [periplasm] <=> H+ [cytoplasm] + L-valine [cytoplasm]

387. Xanthine diffusion extracellular to periplasm
   Xanthine [extracellular] <=> Xanthine [periplasm]

388. xanthine transport in via proton symport, periplasmatic
   H+ [periplasm] + Xanthine [periplasm] => H+ [cytoplasm] + Xanthine [cytoplasm]

389. xanthosine diffusion extracellular to periplasm
   xanthosine [extracellular] <=> xanthosine [periplasm]

390. Xanthosine transport via proton symport (periplasm), periplasmatic
   H+ [periplasm] + xanthosine [periplasm] <=> H+ [cytoplasm] + xanthosine [cytoplasm]

391. aldehydo-D-xylose diffusion extracellular to periplasm
   aldehydo-D-xylose [extracellular] <=> aldehydo-D-xylose [periplasm]

392. D-xylose transport via ABC system, periplasmatic
   ATP [cytoplasm] + H2O [cytoplasm] + aldehydo-D-xylose [periplasm] => ADP [cytoplasm] + H+ [cytoplasm] + phosphate [cytoplasm] + aldehydo-D-xylose [cytoplasm]

393. D-Xylose Reversible Transport, periplasmatic
   aldehydo-D-xylose [periplasm] <=> aldehydo-D-xylose [cytoplasm]

394. Zinc diffusion extracellular to periplasm
   Zinc [extracellular] <=> Zinc [periplasm]

395. zinc transport via ABC system, periplasmatic, EC 3.6.3.5
   ATP [cytoplasm] + H2O [cytoplasm] + Zinc [periplasm] => ADP [cytoplasm] + H+ [cytoplasm] + phosphate [cytoplasm] + Zinc [cytoplasm]